seleno-amino acid biosynthesis (plants)

Organism: Solanum melongena
Source: EggplantCyc enzyme list, placed on PMN pathways by enzyme name (computationally predicted pathway/genome database)

Reaction steps:
1. L-serine + acetyl-CoA => O-acetyl-L-serine + coenzyme A (EC 2.3.1.30; SERINE-O-ACETTRAN-RXN)
   enzyme: serine acetyltransferase, encoded by SME2.5_00100.1_G00007.1, SME2.5_31299.1_G00001.1, SME2.5_00325.1_G00012.1, SME2.5_09021.1_G00002.1
2. O-acetyl-L-serine + hydrogen selenide => L-selenocysteine + acetate + H+ (EC 2.5.1.47; RXN-12726)
   no enzyme is linked to this step in the database
3. L-selenocysteine + O-phospho-L-homoserine => phosphate + L-selenocystathionine (EC 2.5.1; RXN-12728)
   no enzyme is linked to this step in the database
4. L-selenocystathionine + H2O => seleno-L-homocysteine + pyruvate + ammonium (EC 4.4.1.13; RXN-12729)
   no enzyme is linked to this step in the database
5. seleno-L-homocysteine + 5-methyltetrahydropteroyl tri-L-glutamate => L-selenomethionine + tetrahydropteroyl tri-L-glutamate (EC 2.1.1.14; RXN-12730)
   no enzyme is linked to this step in the database

Genes (4): SME2.5_00100.1_G00007.1, SME2.5_31299.1_G00001.1, SME2.5_00325.1_G00012.1, SME2.5_09021.1_G00002.1

Identifier: PWY-6936
Synonyms: Se-amino acid biosynthesis; L-selenocysteine and L-selenomethionine biosynthesis
Pathway class: Other Amino Acid Biosynthesis
Evidence in the reference record: computational

Summary (from the reference record of this pathway):
General Background Selenium is an essential micronutrient for animals and humans but has not yet been proven to be an essential micronutrient for land plants [PMID 11683552, 16307305]. There is evidence, however, of Chlamydomonas proteins that contains a selenocysteine residue suggesting that algal species might also require Se0 [PMID 17105189, 12110581]. The health requirement of Se0 for humans and animals can be met by crops and forage plants that contain selenocompounds. Helianthus annuus among the oilseed crops was shown to be a good source for this micronutrient [PMID 15012198]. In addition, there is evidence that certain seleno-compounds, including selenomethionine, have anti-carcinogenic properties [PMID 14748935]. Despite its importance as a micronutrient, higher concentrations of Se0 are toxic to humans, other animals, and plants largely because transporters and enzymes involved in sulfur and sulfo-compound metabolism can often erroneously substitute Se0 for sulfur and can misincorporate seleno-amino acids into proteins [PMID 21913064, 12753978, 16661781]. In general, plants take up both selenate and selenite from soil. A series of reduction steps converts selenate to selenide / hydrogen selenide and this is assimilated into the seleno-amino acids selenocysteine and selenomethionine [PMID 19309459]. In Se accumulator plants, these seleno-amino acids may be modified to create organic seleno-compounds for storage. Seasonal weeds like Silene gallica and Avena sterilis ludoviciana along with perennial weeds like Cirsium arvense employ this strategy and accumulate high amounts of Se0 [PMID 19800657]. Se accumulation can help to protect plants against attacks by prairie dogs, insects, and fungi (see refs in [PMID 21628258]). Other plants, like Arabidopsis thaliana col generate seleno-compounds as well, but rather than storing them, they transform them into less toxic volatile compounds such as dimethyl selenide (DMSe) that can then be released from the plants [PMID 10759525]. This process is also called phytovolatilization [PMID 19656903]. While these strategies directly benefit the plants that employ them, they can also be put to use for the phytoremediation of seleniferous soils that contain dangerously high amounts of Se0. Numerous insights into endogenous seleno-compound metabolism in plants have been gained through efforts to engineer plants that show improved selenium phytoremediation abilities [PMID 15005814, 19800657, 19893365, 17445958, 10759525]. About this pathway Selenocysteine formation likely parallels the cysteine biosynthetic pathway in plants, and may use many of the same enzymes.The first step in cysteine biosynthesis involes a serine acetyltransferase (SAT). While there is definite evidence of enzymes capable of producing O-acetyl-L-serine in Arabidopsis and many other plant species, these enzymes have not yet been explicitly linked to selenium metabolism in planta. In fact, when SAT activity is compared across different Astragalus species that accumulate vastly different levels of selenium, no correlation is detected [PMID 15941393]. Selenocysteine formation is likely to be catalyzed by O-acetyl-L-serine (thiol) lyase (OAS-TL) enzymes and selenocysteine production in the presence of O-acteyl-serine has been measured in a number of plants including including Pisum sativum (pea), clover, and several Astralagus species. This activity could be competitively inhibited by sulfur, and conversely, cysteine biosynthesis could be competetively inhibited by selenium, arguing that these reactions are catalyzed by the same enzymes. Direct evidence for OAS-TL-based production of selenocysteine has only been demonstrated in the bacteria Paracoccus denitrificans to date [PMID 14692], but it is likely that plant OAS-TLs catalyze this reaction, too. L-selenocystathionine production probably depends on the activity of the cystathionine synthase enzymes that play a comparable role in sulfate metabolism. Over-expression of an Arabidopsis CGS1 enzyme in Brassica juncea appears to increase flux through this pathway and leads to higher levels of volatile selenium compound production [PMID 14618405]. Evidence for activity of the next enzyme in the pathway, β-(seleno)cystathionine lyase can be detected in plant extracts from several species including selenium non-accumulators, such as spinach (see L-cystathione β-lyase / β L-selenocystathionase ), pea and Se accumulators, such as Astragalus bisulcatus. As seen for many other enzymes in this pathway, it is active with both the sulfur and selenium analogs. The final step toward selenomethionine biosynthesis could be catalyzed by at least three different types of enzymes if the proteins involved in methionine biosynthesis II also participate in selenomethionine (Se-Met) metabolism. For instance, E.coli has both cobalamin-dependent (2.1.1.13) and cobalamin-independent enzymes (2.1.1.14) that can catalyze the formation of Se-Met [PMID 11078203]. No cobalamin-independent candidates have been found in Arabidopsis. On the other hand, it does have three cobalamin-independent methionine synthases (see 2.1.14) which could also potentially accept selenohomocysteine, but their role in seleno-amino acid biosynthesis has not yet been tested [PMID 15024005]. These seleno-amino acids can be misincorporated during protein synthesis. To prevent this, selenium accumulating or hyperaccumulating plants typically transform them into non-coding seleno-amino acids, such as Se-methylselenocysteine or other related compounds. Non-accumulating plants employ a different strategy and further metabolize these seleno-amino acids into the production of volatile compounds that can be released into the atmosphere [PMID 16307305].
